Organism: Puniceibacterium antarcticum. Proteins placed by automatic annotation (unreviewed entries).

Member: UDP-N-acetylglucosamine diphosphorylase (EC 2.7.7.23); glucosamine-1-phosphate N-acetyltransferase (EC 2.3.1.157). Genes: glmU (P775_08050, A0A2G8RGE1)
  N-acetyl-alpha-D-glucosamine 1-phosphate + UTP + H(+) = UDP-N-acetyl-alpha-D-glucosamine + diphosphate [RHEA:13509]
  alpha-D-glucosamine 1-phosphate + acetyl-CoA = N-acetyl-alpha-D-glucosamine 1-phosphate + CoA + H(+) [RHEA:13725]
Member: UDP-3-O-(3-hydroxymyristoyl)glucosamine N-acyltransferase (EC 2.3.1.191). Genes: lpxD (P775_19370, A0A2G8RB25)
  a UDP-3-O-[(3R)-3-hydroxyacyl]-alpha-D-glucosamine + a (3R)-hydroxyacyl-[ACP] = a UDP-2-N,3-O-bis[(3R)-3-hydroxyacyl]-alpha-D-glucosamine + holo-[ACP] + H(+) [RHEA:53836]

Pathway: LPS lipid A biosynthesis (bacterial outer membrane biogenesis) in Puniceibacterium antarcticum.
